Naphthalene degradation - Marivita sp. tig00000067
KEGG pathway matg00626
Organism: Marivita sp. tig00000067 (Prokaryotes > Bacteria > Alphaproteobacteria > Marivita)
The steps and any description are KEGG's general ones. This genome's genes are matched to them by orthology.
Class: Metabolism > Xenobiotics biodegradation and metabolism

[Reactions]
* 1-Hydroxymethylnaphthalene => 1-Naphthaldehyde. 1-Hydroxymethylnaphthalene + NAD+ <=> 1-Naphthaldehyde + NADH + H+ (R06917, EC 1.1.1.1). Catalysed by S-(hydroxymethyl)glutathione dehydrogenase / alcohol dehydrogenase: ACMVPR_12270, ACMVPR_19655.
* (2-Naphthyl)methanol => 2-Naphthaldehyde. (2-Naphthyl)methanol + NAD+ <=> 2-Naphthaldehyde + NADH + H+ (R06927, EC 1.1.1.1). Catalysed by S-(hydroxymethyl)glutathione dehydrogenase / alcohol dehydrogenase: ACMVPR_12270, ACMVPR_19655.

[Other genes on the map]
* ACMVPR_03295
